Organism: Petunia axillaris
Source: MapMan bin assignment (PLAZA 5.0)

Genes assigned to this bin (1):
- Peaxi162Scf00329g00933

MapMan bin: Solute transport > porins > outer membrane porin (OEP37)
Identifier: 24.4.5
Parent bin: Solute transport > porins
